# Non-homologous end-joining - Saccharomyces cerevisiae (budding yeast)
KEGG pathway sce03450
Organism: Saccharomyces cerevisiae (budding yeast) (Eukaryotes > Fungi > Ascomycetes > Saccharomycetes)
Class: Genetic Information Processing > Replication and repair

Nonhomologous end joining (NHEJ) eliminates DNA double-strand breaks (DSBs) by direct ligation. NHEJ involves binding of the KU heterodimer to double-stranded DNA ends, recruitment of DNA-PKcs (MRX complex in yeast), processing of ends, and recruitment of the DNA ligase IV (LIG4)-XRCC4 complex, which brings about ligation. A recent study shows that bacteria accomplish NHEJ using just two proteins (Ku and DNA ligase), whereas eukaryotes require many factors. NHEJ repairs DSBs at all stages of the cell cycle, bringing about the ligation of two DNA DSBs without the need for sequence homology, and so is error-prone.

Genes
* SAW1 (YAL027W): DNA-binding protein SAW1 [K15080]
* RFA1 (YAR007C): replication factor A subunit protein RFA1 [K07466]
* APN2 (YBL019W): DNA-(apurinic or apyrimidinic site) lyase APN2 [K10772; EC 3.1.11.2]
* TEL1 (YBL088C): DNA-binding protein kinase TEL1 [K04728; EC 2.7.11.1]
* POL4 (YCR014C): DNA-directed DNA polymerase IV [K10981; EC 2.7.7.7]
* MSH3 (YCR092C): mismatch repair protein MSH3 [K08736]
* RAD59 (YDL059C): Rad59p [K10959]
* CDC9 (YDL164C): DNA ligase (ATP) CDC9 [K10747; EC 6.5.1.1, 6.5.1.6, 6.5.1.7]
* RAD9 (YDR217C): chromatin-binding protein RAD9 [K06661]
* SEM1 (YDR363W-A): proteasome regulatory particle lid subunit SEM1 [K10881]
* XRS2 (YDR369C): Xrs2p [K10868]
* LIF1 (YGL090W): Lif1p [K10982]
* YGL175C
* DNA2 (YHR164C): bifunctional ATP-dependent DNA helicase/ssDNA endodeoxyribonuclease DNA2 [K10742; EC 5.6.2.3, 3.1.-.-]
* RAD27 (YKL113C): multifunctional nuclease RAD27 [K04799; EC 3.1.-.-]
* NEJ1 (YLR265C): Nej1p [K10983]
* RAD52 (YML032C): recombinase RAD52 [K10873]
* RAD10 (YML095C): DNA repair protein RAD10 [K10849]
* YKU80 (YMR106C): ATP-dependent DNA helicase YKU80 [K10885]
* SGS1 (YMR190C): ATP-dependent DNA helicase SGS1 [K10901; EC 5.6.2.4]
* MRE11 (YMR224C): MRX complex nuclease subunit [K10865]
* YKU70 (YMR284W): ATP-dependent DNA helicase YKU70 [K10884]
* RAD50 (YNL250W): MRX complex DNA-binding subunit [K10866; EC 3.6.-.-]
* RFA2 (YNL312W): Rfa2p [K10739]
* MSH2 (YOL090W): mismatch repair ATPase MSH2 [K08735]
* DNL4 (YOR005C): DNA ligase (ATP) DNL4 [K10777; EC 6.5.1.1]
* EXO1 (YOR033C): Rad2 family nuclease EXO1 [K10746; EC 3.1.-.-]
* ESA1 (YOR244W): NuA4 histone acetyltransferase complex catalytic subunit ESA1 [K11304; EC 2.3.1.48]
* RAD1 (YPL022W): ssDNA endodeoxyribonuclease RAD1 [K10848; EC 3.1.-.-]

References
* Gennery AR. Primary immunodeficiency syndromes associated with defective DNA double-strand break repair. Br Med Bull 77-78:71-85 (2006) doi:10.1093/bmb/ldl006
* Zhang Y et al. Role of Dnl4-Lif1 in nonhomologous end-joining repair complex assembly and suppression of homologous recombination. Nat Struct Mol Biol 14:639-46 (2007) doi:10.1038/nsmb1261
* Wyman C and Kanaar R. DNA double-strand break repair: all's well that ends well. Annu Rev Genet 40:363-83 (2006) doi:10.1146/annurev.genet.40.110405.090451
* Weller GR et al. Doing more with less in bacterial DNA repair. Nat Struct Mol Biol 11:1158-9 (2004) doi:10.1038/nsmb1204-1158
* Weller GR et al. Identification of a DNA nonhomologous end-joining complex in bacteria. Science 297:1686-9 (2002) doi:10.1126/science.1074584
* Pitcher RS et al. Nonhomologous end-joining in bacteria: a microbial perspective. Annu Rev Microbiol 61:259-82 (2007) doi:10.1146/annurev.micro.61.080706.093354
